Novobiocin biosynthesis - Escherichia ruysiae
KEGG pathway eruy00401
Organism: Escherichia ruysiae (Prokaryotes > Bacteria > Enterobacteria > Escherichia)
The steps and any description are KEGG's general ones. This genome's genes are matched to them by orthology.
Class: Metabolism > Biosynthesis of other secondary metabolites

[Reactions]
L-Tyrosine <=> 3-(4-Hydroxyphenyl)pyruvate. L-Tyrosine + 2-Oxoglutarate <=> 3-(4-Hydroxyphenyl)pyruvate + L-Glutamate (R00734, EC 2.6.1.1, 2.6.1.57, 2.6.1.9). Catalysed by aspartate aminotransferase: aspC (OSH18_04995); histidinol-phosphate aminotransferase: hisC (OSH18_00460); aromatic-amino-acid transaminase: tyrB (OSH18_14700).
Prephenate => 3-(4-Hydroxyphenyl)pyruvate. Prephenate + NAD+ <=> 3-(4-Hydroxyphenyl)pyruvate + CO2 + NADH + H+ (R01728, EC 1.3.1.12). Catalysed by chorismate mutase / prephenate dehydrogenase: tyrA (OSH18_18545).
